Tricarboxylic acid cycle in Gordonia oryzae

Class: Carbohydrate metabolism. Proteins placed by automatic annotation (unreviewed entries).

Sub-pathway: succinyl-CoA from 2-oxoglutarate (dehydrogenase route)
Step 1 of 1: dihydrolipoyllysine-residue succinyltransferase (EC 2.3.1.61); oxoglutarate dehydrogenase (succinyl-transferring) (EC 1.2.4.2). Genes: EF294_04430 (A0A3N4GS92)
  N(6)-[(R)-dihydrolipoyl]-L-lysyl-[protein] + succinyl-CoA = N(6)-[(R)-S(8)-succinyldihydrolipoyl]-L-lysyl-[protein] + CoA [RHEA:15213]
  N(6)-[(R)-lipoyl]-L-lysyl-[protein] + 2-oxoglutarate + H(+) = N(6)-[(R)-S(8)-succinyldihydrolipoyl]-L-lysyl-[protein] + CO2 [RHEA:12188]

Sub-pathway: succinate from succinyl-CoA (ligase route)
Step 1 of 1: succinate--CoA ligase (ADP-forming) (EC 6.2.1.5); succinate--CoA ligase (GDP-forming) (EC 6.2.1.4). Genes: sucC (EF294_20745, A0A3N4G5Z0), sucD (EF294_20740, A0A3N4G8D9)
  succinate + ATP + CoA = succinyl-CoA + ADP + phosphate [RHEA:17661]
  GTP + succinate + CoA = succinyl-CoA + GDP + phosphate [RHEA:22120]

Sub-pathway: fumarate from succinate (eukaryal route)
Step 1 of 1: succinate dehydrogenase (EC 1.3.5.1). Genes: EF294_04890 (A0A3N4HF60)
  a quinone + succinate = fumarate + a quinol [RHEA:40523]

Sub-pathway: (S)-malate from fumarate
Step 1 of 1: fumarate hydratase (EC 4.2.1.2). Genes: fumC (EF294_05320, A0A3N4HF91)
  (S)-malate = fumarate + H2O [RHEA:12460]

Sub-pathway: oxaloacetate from (S)-malate (quinone route)
Step 1 of 1: malate dehydrogenase (quinone) (EC 1.1.5.4). Genes: mqo (EF294_07620, A0A3N4GRQ6)
  (S)-malate + a quinone = a quinol + oxaloacetate [RHEA:46012]

Sub-pathway: isocitrate from oxaloacetate
Step 1 of 2: citrate synthase (unknown stereospecificity) (EC 2.3.3.16); citrate (Si)-synthase (EC 2.3.3.1). Genes: EF294_14700 (A0A3N4G8L3), EF294_11515 (A0A3N4GAS8)
  oxaloacetate + acetyl-CoA + H2O = citrate + CoA + H(+) [RHEA:16845]
Step 2 of 2: aconitate hydratase (EC 4.2.1.3); 2-methylisocitrate dehydratase (EC 4.2.1.99). Genes: EF294_01195 (A0A3N4HGD0)
  citrate = D-threo-isocitrate [RHEA:10336]
  (2S,3R)-3-hydroxybutane-1,2,3-tricarboxylate = 2-methyl-cis-aconitate + H2O [RHEA:17941]

Not placed at a step:
Other members. Genes: EF294_14695 (A0A3N4GIQ6), EF294_11570 (A0A3N4GMT8), EF294_04710 (A0A3N4GWA8)
